A KEGG organism pathway
Organism: Rhodobiaceae bacterium SMS8 (Prokaryotes > Bacteria > Alphaproteobacteria > unclassified Rhodobiaceae)
Derived from the reference map by orthology, which does not show that the pathway is active here.
Only part of this genome's gene assignments is listed here.

Interactions and regulation (reference wiring, genes placed by orthology):
  nifS activates sseA.
  nifS activates tusA.
  nifS activates moeZ.

Genes:
  mnmA (RHODOSMS8_02129): tRNA-uridine 2-sulfurtransferase [K00566; EC 2.8.1.13]
  sseA (RHODOSMS8_00585): 3-mercaptopyruvate sulfurtransferase [K01011; EC 2.8.1.1, 2.8.1.2]
  sseA (RHODOSMS8_01131): 3-mercaptopyruvate sulfurtransferase [K01011; EC 2.8.1.1, 2.8.1.2]
  moaE (RHODOSMS8_02032): molybdopterin synthase catalytic subunit [K03635; EC 2.8.1.12]
  moaC (RHODOSMS8_00899): cyclic pyranopterin monophosphate synthase [K03637; EC 4.6.1.17]
  moaB (RHODOSMS8_00257): molybdopterin adenylyltransferase [K03638; EC 2.7.7.75]
  moaA (RHODOSMS8_01475): GTP 3',8-cyclase [K03639; EC 4.1.99.22]
  tusA (RHODOSMS8_02626): tRNA 2-thiouridine synthesizing protein A [K04085; EC 2.8.1.-]
  nifS (RHODOSMS8_00780): cysteine desulfurase [K04487; EC 2.8.1.7]
  moeZ (RHODOSMS8_03230): molybdopterin-synthase adenylyltransferase [K21029; EC 2.7.7.80]

This pathway is Sulfur relay system - Rhodobiaceae bacterium SMS8.
KEGG pathway rbs04122
Class: Genetic Information Processing > Folding, sorting and degradation

Ubiquitin and ubiquitin-like proteins (Ubls) are signalling messengers that control many cellular functions, such as cell proliferation, apoptosis, and DNA repair. It is suggested that Ub-protein modification evolved from prokaryotic sulfurtransfer systems. Molybdenum cofactor (Moco) and thiamin are sulfur-containing cofactors whose biosynthesis includes a key sulfur transfer step that uses unique sulfur carrier proteins, MoaD and ThiS. Ubiquitin, MoaD, and ThiS are all structurally related proteins whose C-termini are activated through adenylation by homologous E1-like enzymes. s2T biosynthesis may share similar chemistry with Moco and thiamin synthesis. In Saccharomyces cerevisiae, Urm1 and Uba4 function as part of a ubl protein conjugation system, though they have sequence homology to bacterial sulfur-transfer enzymes and the ability to function in sulfur transfer.
